One subsystem of EMBL GEMs Nocardia pseudobrasiliensis NBRC 108224, a genome-scale metabolic model of Nocardia pseudobrasiliensis NBRC 108224: 13 reactions and 9 genes.
The model file names no subsystems; reactions are grouped by the subsystem or pathway that their identifiers have in BiGG, VMH, KEGG or MetaCyc, so a group may be only a fragment of its pathway.

- H+ + NADPH + O2 + Palmitoyl-CoA (n-C16:0CoA) -> 2 H2O + Hexadecenoyl-CoA (n-C16:1CoA) + NADP+ in the cytosol. Palmitoyl CoA desaturase  n C160CoA   n C161CoA (EC 1.14.19.1), encoded by WP_067990160.1.
- H+ + NADPH + O2 + Stearoyl-CoA (n-C18:0CoA) -> 2 H2O + NADP+ + Octadecenoyl-CoA (n-C18:1CoA) in the cytosol. Stearoyl CoA desaturase  n C180CoA   n C181CoA (EC 1.14.19.1), encoded by WP_068006963.1.
- ATP + 9 CoA + 7 FAD + 8 H2O + 8 NAD+ + Octadecenoate (n-C18:1) -> 9 Acetyl-CoA + AMP + 7 FADH2 + 8 H+ + 8 NADH + Diphosphate in the cytosol. FAO10, encoded by WP_062512104.1 and WP_067998175.1 and WP_067999723.1 and WP_068005705.1.
- ATP + 8 CoA + 6 FAD + 7 H2O + Hexadecenoate (n-C16:1) + 7 NAD+ -> 8 Acetyl-CoA + AMP + 6 FADH2 + 7 H+ + 7 NADH + Diphosphate in the cytosol. FAO11, encoded by WP_062512104.1 and WP_067998175.1 and WP_067999723.1 and WP_068005705.1.
- Dodecanoate (n-C12:0) + 3 H+ + Malonyl-CoA + 2 NADPH -> CO2 + CoA + H2O + 2 NADP+ + Tetradecanoate (n-C14:0) in the cytosol. Fatty acid synthase  n C140 (EC 2.3.1.85), encoded by WP_068008493.1.
- ATP + 7 CoA + 6 FAD + 6 H2O + 6 NAD+ + Tetradecanoate (n-C14:0) -> 7 Acetyl-CoA + AMP + 6 FADH2 + 6 H+ + 6 NADH + Diphosphate in the cytosol. Fatty acid oxidation (tetradecanoate), encoded by WP_062512104.1 and WP_067998175.1 and WP_067999723.1 and WP_068005705.1.
- H+ + Malonyl-CoA -> Acetyl-CoA + CO2 in the cytosol. Malonyl-CoA Decarboxylase cytoplasmic (EC 4.1.1.9), encoded by WP_082876359.1.
- H2O + Phosphatidyl 1D myo inositol -> 1,2-Diacyl-sn-glycerol (dihexadecanoyl, n-C16:0) + H+ + 1D-myo-Inositol 1-phosphate in the cytosol. PLCD, encoded by WP_067995457.1.
- H2O + Phosphatidylethanolamine (dihexadecanoyl, n-C16:0) -> 2-Acyl-sn-glycero-3-phosphoethanolamine (n-C16:0) + H+ + Hexadecanoate (n-C16:0) in the cytosol. PLIPA1E160 (EC 3.1.1.32), no gene assigned.
- ATP + 8 CoA + 7 FAD + 7 H2O + Hexadecanoate (n-C16:0) + 7 NAD+ -> 8 Acetyl-CoA + AMP + 7 FADH2 + 7 H+ + 7 NADH + Diphosphate in the cytosol. Fatty acid oxidation (n-C16:0), encoded by WP_062512104.1 and WP_067998175.1 and WP_067999723.1 and WP_068005705.1.
- H2O + Phosphatidylethanolamine (dioctadecanoyl, n-C18:0) -> 2-Acyl-sn-glycero-3-phosphoethanolamine (n-C18:0) + H+ + Octadecanoate (n-C18:0) in the cytosol. PLIPA1E180 (EC 3.1.1.32), no gene assigned.
- ATP + 9 CoA + 8 FAD + 8 H2O + 8 NAD+ + Octadecanoate (n-C18:0) -> 9 Acetyl-CoA + AMP + 8 FADH2 + 8 H+ + 8 NADH + Diphosphate in the cytosol. Fatty acid oxidation (octadecanoate), encoded by WP_062512104.1 and WP_067998175.1 and WP_067999723.1 and WP_068005705.1.
- 3 H+ + Malonyl-CoA + 2 NADPH + Octadecanoate (n-C18:0) -> CO2 + CoA + H2O + 2 NADP+ + Arachidic acid in the cytosol. FAS200, no gene assigned.

Genes: WP_067990160.1, WP_068006963.1, WP_062512104.1, WP_067998175.1, WP_067999723.1, WP_068005705.1, WP_068008493.1, WP_082876359.1, WP_067995457.1

Subsystem: Fatty Acid Metabolism